Lysine biosynthesis - Solitalea canadensis
KEGG pathway scn00300
Organism: Solitalea canadensis (Prokaryotes > Bacteria > Bacteroidota > Solitalea)
Derived from the reference map by orthology, which does not show that the pathway is active here.
Class: Metabolism > Amino acid metabolism

## Lysine biosynthesis, succinyl-DAP pathway, aspartate => lysine (module M00016, partly present)
Step 1: L-Aspartate => 4-Phospho-L-aspartate. ATP + L-Aspartate <=> ADP + 4-Phospho-L-aspartate (R00480, EC 2.7.2.4). Catalysed by aspartate kinase: Solca_1891, Solca_2028; bifunctional aspartokinase / homoserine dehydrogenase 1: Solca_4239.
Step 2: 4-Phospho-L-aspartate => L-Aspartate 4-semialdehyde. L-Aspartate 4-semialdehyde + Orthophosphate + NADP+ <=> 4-Phospho-L-aspartate + NADPH + H+ (R02291, EC 1.2.1.11). Catalysed by aspartate-semialdehyde dehydrogenase: Solca_4469.
Step 3: L-Aspartate 4-semialdehyde => (2S,4S)-4-Hydroxy-2,3,4,5-tetrahydrodipicolinate. L-Aspartate 4-semialdehyde + Pyruvate <=> (2S,4S)-4-Hydroxy-2,3,4,5-tetrahydrodipicolinate + H2O (R10147, EC 4.3.3.7). Catalysed by 4-hydroxy-tetrahydrodipicolinate synthase: Solca_2726.
Step 4: (2S,4S)-4-Hydroxy-2,3,4,5-tetrahydrodipicolinate => 2,3,4,5-Tetrahydrodipicolinate. 2,3,4,5-Tetrahydrodipicolinate + NAD+ + H2O <=> (2S,4S)-4-Hydroxy-2,3,4,5-tetrahydrodipicolinate + NADH + H+ (R04198, EC 1.17.1.8). Catalysed by 4-hydroxy-tetrahydrodipicolinate reductase: Solca_2892. Alternatively: 2,3,4,5-Tetrahydrodipicolinate + NADP+ + H2O <=> (2S,4S)-4-Hydroxy-2,3,4,5-tetrahydrodipicolinate + NADPH + H+ (R04199, EC 1.17.1.8). Catalysed by 4-hydroxy-tetrahydrodipicolinate reductase: Solca_2892.
Step 5: 2,3,4,5-Tetrahydrodipicolinate => N-Succinyl-2-L-amino-6-oxoheptanedioate. Succinyl-CoA + 2,3,4,5-Tetrahydrodipicolinate + H2O <=> CoA + N-Succinyl-2-L-amino-6-oxoheptanedioate (R04365, EC 2.3.1.117). Catalysed by 2,3,4,5-tetrahydropyridine-2,6-dicarboxylate N-succinyltransferase: Solca_0494.
Step 6: N-Succinyl-2-L-amino-6-oxoheptanedioate <=> N-Succinyl-LL-2,6-diaminoheptanedioate. N-Succinyl-LL-2,6-diaminoheptanedioate + 2-Oxoglutarate <=> N-Succinyl-2-L-amino-6-oxoheptanedioate + L-Glutamate (R04475, EC 2.6.1.17). Catalysed by acetylornithine/N-succinyldiaminopimelate aminotransferase: Solca_3553.
Step 7: N-Succinyl-LL-2,6-diaminoheptanedioate => LL-2,6-Diaminoheptanedioate. Reaction R02734. No gene is listed for this step.
Step 8: LL-2,6-Diaminoheptanedioate <=> meso-2,6-Diaminoheptanedioate (R02735, EC 5.1.1.7). Catalysed by diaminopimelate epimerase: Solca_3770.
Step 9: meso-2,6-Diaminoheptanedioate => L-Lysine. meso-2,6-Diaminoheptanedioate <=> L-Lysine + CO2 (R00451, EC 4.1.1.20). Catalysed by diaminopimelate decarboxylase: Solca_1890.

## Further reactions
meso-2,6-Diaminoheptanedioate => UDP-N-acetylmuramoyl-L-alanyl-gamma-D-glutamyl-meso-2,6-diaminopimelate. ATP + UDP-N-acetylmuramoyl-L-alanyl-D-glutamate + meso-2,6-Diaminoheptanedioate <=> ADP + Orthophosphate + UDP-N-acetylmuramoyl-L-alanyl-gamma-D-glutamyl-meso-2,6-diaminopimelate (R02788, EC 6.3.2.13). Catalysed by UDP-N-acetylmuramoyl-L-alanyl-D-glutamate--2,6-diaminopimelate ligase: Solca_2742.
UDP-N-acetylmuramoyl-L-alanyl-gamma-D-glutamyl-meso-2,6-diaminopimelate => UDP-N-acetylmuramoyl-L-alanyl-D-glutamyl-6-carboxy-L-lysyl-D-alanyl-D-alanine. ATP + UDP-N-acetylmuramoyl-L-alanyl-gamma-D-glutamyl-meso-2,6-diaminopimelate + D-Alanyl-D-alanine <=> ADP + Orthophosphate + UDP-N-acetylmuramoyl-L-alanyl-D-glutamyl-6-carboxy-L-lysyl-D-alanyl-D-alanine (R04617, EC 6.3.2.10). Catalysed by Alr-MurF fusion protein: Solca_1259; UDP-N-acetylmuramoyl-tripeptide--D-alanyl-D-alanine ligase: Solca_4271.
L-Homoserine <=> L-Aspartate 4-semialdehyde. L-Homoserine + NAD+ <=> L-Aspartate 4-semialdehyde + NADH + H+ (R01773, EC 1.1.1.3). Catalysed by homoserine dehydrogenase: Solca_2248; bifunctional aspartokinase / homoserine dehydrogenase 1: Solca_4239.
L-Homoserine <=> L-Aspartate 4-semialdehyde. L-Homoserine + NADP+ <=> L-Aspartate 4-semialdehyde + NADPH + H+ (R01775, EC 1.1.1.3). Catalysed by homoserine dehydrogenase: Solca_2248; bifunctional aspartokinase / homoserine dehydrogenase 1: Solca_4239.
